chorismate biosynthesis I

Organism: Daucus carota subsp. Sativus
Source: CarrotCyc enzyme list, placed on PMN pathways by enzyme name (computationally predicted pathway/genome database)

Reactions in order:
[3-dehydroquinate biosynthesis I]
1. phosphoenolpyruvate + D-erythrose 4-phosphate + H2O => 3-deoxy-D-arabino-heptulosonate 7-phosphate + phosphate (EC 2.5.1.54; DAHPSYN-RXN)
   enzyme: 3-deoxy-7-phosphoheptulonate synthase, encoded by DCAR_011674, DCAR_014209, DCAR_019217
2. 3-deoxy-D-arabino-heptulosonate 7-phosphate => 3-dehydroquinate + phosphate (EC 4.2.3.4; 3-DEHYDROQUINATE-SYNTHASE-RXN)
   enzyme: 3-dehydroquinate synthase, encoded by DCAR_004732, DCAR_004721, DCAR_022909
[chorismate biosynthesis from 3-dehydroquinate]
3. 3-dehydroquinate => H2O + 3-dehydroshikimate (EC 4.2.1.10; 3-DEHYDROQUINATE-DEHYDRATASE-RXN)
   enzyme: 3-dehydroquinate dehydratase, encoded by DCAR_001933, DCAR_030572, DCAR_027114
4. H+ + 3-dehydroshikimate + NADPH => shikimate + NADP+ (EC 1.1.1.25; SHIKIMATE-5-DEHYDROGENASE-RXN)
   enzyme: shikimate dehydrogenase, encoded by DCAR_001933, DCAR_002786, DCAR_030572, DCAR_027114
5. shikimate + ATP => H+ + shikimate 3-phosphate + ADP (EC 2.7.1.71; SHIKIMATE-KINASE-RXN)
   enzyme: shikimate kinase, encoded by DCAR_001370
6. shikimate 3-phosphate + phosphoenolpyruvate => 5-enolpyruvoyl-shikimate 3-phosphate + phosphate (EC 2.5.1.19; 2.5.1.19-RXN)
   enzyme: 3-phosphoshikimate 1-carboxyvinyltransferase, encoded by DCAR_008553
7. 5-enolpyruvoyl-shikimate 3-phosphate => phosphate + chorismate (EC 4.2.3.5; CHORISMATE-SYNTHASE-RXN)
   enzyme: chorismate synthase, encoded by DCAR_012659, DCAR_015315

Genes (14): DCAR_011674, DCAR_014209, DCAR_019217, DCAR_004732, DCAR_004721, DCAR_022909, DCAR_001933, DCAR_030572, DCAR_027114, DCAR_002786, DCAR_001370, DCAR_008553, DCAR_012659, DCAR_015315

Identifier: ARO-PWY
Synonyms: aromatic amino acid biosynthesis; shikimate pathway
Pathway class: Chorismate Biosynthesis
Sub-pathways: chorismate biosynthesis from 3-dehydroquinate; 3-dehydroquinate biosynthesis I
Linked pathways: D-erythrose 4-phosphate -> pentose phosphate pathway (non-oxidative branch)
Evidence in the reference record: computational

Summary (from the reference record of this pathway):
Chorismate is an important intermediate that leads to the biosyntrhesis of several essential metabolites, including the aromatic amino acids L-phenylalanine, L-tyrosine and L-tryptophan, vitamins E and K, ubiquinone and certain siderophores [PMID 4200844, 2279393]. In this pathway, which is often referred to as the shikimate pathway, chorismate is synthesized from the central metabolite D-erythrose 4-phosphate. The pathway is found in prokaryotes (mostly bacteria) and several eukaryotes, including ascomycete fungi, apicomplexans, plants and algae [PMID 16963634]. The presence of the pathway in many parasites and pathogens, but not in metazoa, makes it a prime drug target [PMID 17348836]. The broad-spectrum systemic herbicide glyphosate, which is used to kill weeds (known best under the tradename Roundup) is an inhibitor of the enzyme 5-enolpyruvylshikimate-3-phosphate synthase (EC 2.5.1.19), which catalyzes a reaction in the pathway (the condensation of shikimate 3-phosphate and phosphoenolpyruvate to form 5-enolpyruvoyl-shikimate 3-phosphate). The organization and structure of the shikimate pathway enzymes varies between taxonomic groups [PMID 2824247], with a differential distribution of fused genes. In most prokaryotes the seven shikimate pathway enzymes are encoded as separate polypeptides. The plant enzymes (which are nucleus encoded, but assumed to function within the plastid) are also encoded as separate polypeptides, with the exception of AroD and AroE that have fused to a single bifunctional polypeptide. In contrast, all fungi, as well as the apicomplexan Toxoplasma gondii, possess a pentafunctional supergene which includes conserved domains homologous to the genes (in fusion order) AroB, AroA, AroL/K, AroD, and AroE [PMID 2825635, 14711585]. In Escherichia coli, the first reaction in the pathway is catalyzed by three separate enzymes, each of which is subject to feedback inhibition by one of the three amino acids that are synthesized from chorismate - L-phenylalanine, L-tyrosine and L-tryptophan. The enzyme subject to regulation by tryptophan (encoded by aroH) cannot be inhibited more than 60 percent, ensuring that sufficient enzymatic activity is present to permit synthesis of the other four metabolites synthesized from chorismate even in the presence of all three amino acids.
